A KEGG organism pathway
Organism: Callithrix jacchus (white-tufted-ear marmoset) (Eukaryotes > Animals > Mammals > Primates)
Genes are placed on KEGG's reference pathway by orthology. The organism may not use every step.

## Genes
  GET3 (100397739): ATPase GET3 [K01551; EC 7.3.2.7, 7.3.-.-]
  SRP14 (100388844): signal recognition particle subunit SRP14 [K03104]
  103793526: signal recognition particle subunit SRP14 [K03104]
  SRP19 (100385049): signal recognition particle subunit SRP19 [K03105]
  SRP54 (100398983): signal recognition particle 54 kDa protein isoform X1 [K03106; EC 3.6.5.4]
  SRP68 (100403061): signal recognition particle subunit SRP68 [K03107]
  100387472: signal recognition particle subunit SRP72 [K03108]
  SRP72 (100404006): signal recognition particle subunit SRP72 [K03108]
  SRP9 (100409936): signal recognition particle subunit SRP9 [K03109]
  OXA1L (100387521): YidC/Oxa1 family membrane protein insertase [K03217]
  128928244: YidC/Oxa1 family membrane protein insertase [K03217]
  SEC61G (100411550): protein transport protein Sec61 subunit gamma isoform X2 [K07342]
  SEC61B (100413011): protein transport protein Sec61 subunit beta [K09481]
  108590794: protein transport protein Sec61 subunit beta-like [K09481]
  HSPA5 (100389117): endoplasmic reticulum chaperone BiP [K09490; EC 5.6.1.10]
  SEC63 (100401973): translocation protein SEC63 homolog isoform X1 [K09540]
  IMMP1L (100403949): mitochondrial inner membrane protease subunit 1 isoform X1 [K09647; EC 3.4.21.-]
  IMMP2L (100405383): mitochondrial inner membrane protease subunit 2 isoform X2 [K09648; EC 3.4.21.-]
  SEC61A1 (100413259): protein transport protein Sec61 subunit alpha isoform X1 [K10956]
  SEC61A2 (100415365): protein transport protein Sec61 subunit alpha isoform X1 [K10956]
  SRPRB (100896943): signal recognition particle receptor subunit beta [K12272]
  SEC62 (100400956): translocation protein SEC62 [K12275]
  SPCS1 (100393362): signal peptidase complex subunit 1 [K12946; EC 3.4.-.-]
  SPCS2 (100402872): signal peptidase complex subunit 2 [K12947; EC 3.4.-.-]
  SPCS3 (100395654): signal peptidase complex subunit 3 [K12948; EC 3.4.-.-]
  SEC11A (100392559): signal peptidase complex catalytic subunit SEC11A isoform X1 [K13280; EC 3.4.21.89]
  SEC11C (100402646): signal peptidase complex catalytic subunit SEC11C [K13280; EC 3.4.21.89]
  SRPRA (100408802): signal recognition particle receptor subunit alpha [K13431]
  SGTA (100414738): small glutamine-rich tetratricopeptide repeat-containing protein alpha [K16365]
  GET1 (103789663): guided entry of tail-anchored proteins factor 1 isoform X2 [K22384]
  GET4 (100411131): Golgi to ER traffic protein 4 homolog isoform X2 [K23387]
  UBL4B (100386426): ubiquitin-like protein 4B [K23388]
  UBL4A (100387252): ubiquitin-like protein 4A [K23388]
  BAG6 (100400006): large proline-rich protein BAG6 isoform X22 [K23390]
  100410032: LOW QUALITY PROTEIN: large proline-rich protein BAG6-like [K23390]
  TMEM208 (100414251): SRP-independent targeting protein 2 [K27164]

Name of this pathway: Protein export - Callithrix jacchus (white-tufted-ear marmoset)
KEGG pathway cjc03060
Class: Genetic Information Processing > Folding, sorting and degradation
